Arginine and proline metabolism in Ferrimonas futtsuensis DSM 18154
Subsystem of EMBL GEMs Ferrimonas futtsuensis DSM 18154, a genome-scale metabolic model of Ferrimonas futtsuensis DSM 18154. It holds 34 reactions and 29 genes.
The model file names no subsystems; reactions are grouped by the subsystem or pathway that their identifiers have in BiGG, VMH, KEGG or MetaCyc, so a group may be only a fragment of its pathway.

1. Acetylornithine deacetylase, EC 3.5.1.16
   N2-Acetyl-L-ornithine + H2O -> Acetate + Ornithine  (cytosol)
   Genes: WP_028109647.1

2. Ornithine carbamoyltransferase, EC 2.1.3.3
   Carbamoyl phosphate + Ornithine <-> L-Citrulline + H+ + Phosphate  (cytosol)
   Genes: WP_028108769.1

3. Argininosuccinate synthase, EC 6.3.4.5
   L-Aspartate + ATP + L-Citrulline -> AMP + N(omega)-(L-Arginino)succinate + H+ + Diphosphate  (cytosol)
   Genes: WP_028109651.1 or WP_028109652.1

4. Argininosuccinate lyase, EC 4.3.2.1
   N(omega)-(L-Arginino)succinate <-> L-Arginine + Fumarate  (cytosol)
   Genes: WP_028109652.1

5. Arginine decarboxylase, EC 4.1.1.19
   L-Arginine + H+ -> Agmatine + CO2  (cytosol)
   Genes: WP_028109233.1

6. Agmatinase, EC 3.5.3.11
   Agmatine + H2O -> Putrescine + Urea  (cytosol)
   Genes: WP_028111149.1

7. Putrescine Transaminase, EC 2.6.1.82
   2-Oxoglutarate + Putrescine -> 4-Aminobutanal + L-Glutamate  (cytosol)

8. N-acetylglutamate synthase, EC 2.3.1.1
   Acetyl-CoA + L-Glutamate -> N-Acetyl-L-glutamate + CoA + H+  (cytosol)

9. Acetylglutamate kinase, EC 2.7.2.8
   N-Acetyl-L-glutamate + ATP -> N-Acetyl-L-glutamyl 5-phosphate + ADP  (cytosol)
   Genes: WP_028109649.1

10. N-acetyl-g-glutamyl-phosphate reductase, EC 1.2.1.38
   N-Acetyl-L-glutamate 5-semialdehyde + NADP+ + Phosphate <-> N-Acetyl-L-glutamyl 5-phosphate + H+ + NADPH  (cytosol)
   Genes: WP_028109648.1

11. Acetylornithine transaminase, EC 2.6.1.11
   N2-Acetyl-L-ornithine + 2-Oxoglutarate <-> N-Acetyl-L-glutamate 5-semialdehyde + L-Glutamate  (cytosol)
   Genes: WP_028109673.1

12. N-acetylornithine deacetylase
   N-Acetyl-L-glutamate 5-semialdehyde + H2O -> Acetate + L-Glutamate 5-semialdehyde  (cytosol)
   Genes: WP_028109647.1

13. L-glutamate 5-semialdehyde dehydratase (spontaneous)
   L-Glutamate 5-semialdehyde -> 1-Pyrroline-5-carboxylate + H+ + H2O  (cytosol)
   Genes: none (spontaneous)

14. 1-pyrroline-5-carboxylate dehydrogenase, EC 1.5.1.12
   1-Pyrroline-5-carboxylate + 2 H2O + NAD+ -> L-Glutamate + H+ + NADH  (cytosol)
   Genes: WP_028109989.1

15. Glutamate 5-kinase, EC 2.7.2.11
   ATP + L-Glutamate -> ADP + L-Glutamate 5-phosphate  (cytosol)
   Genes: WP_028110850.1

16. Glutamate-5-semialdehyde dehydrogenase, EC 1.2.1.41
   L-Glutamate 5-phosphate + H+ + NADPH -> L-Glutamate 5-semialdehyde + NADP+ + Phosphate  (cytosol)
   Genes: WP_028110849.1

17. Pyrroline-5-carboxylate reductase, EC 1.5.1.2
   1-Pyrroline-5-carboxylate + 2 H+ + NADPH -> NADP+ + L-Proline  (cytosol)
   Genes: WP_028110418.1

18. Proline dehydrogenase, EC 1.5.99.8
   FAD + L-Proline -> 1-Pyrroline-5-carboxylate + FADH2 + H+  (cytosol)
   Genes: WP_028109989.1

19. Spermidine synthase, EC 2.5.1.16
   S-Adenosylmethioninamine + Putrescine -> 5-Methylthioadenosine + H+ + Spermidine  (cytosol)
   Genes: WP_028109234.1

20. Methylthioadenosine nucleosidase, EC 3.2.2.9
   5-Methylthioadenosine + H2O -> 5-Methylthio-D-ribose + Adenine  (cytosol)
   Genes: WP_028110972.1

21. Glutathionylspermidine synthetase, EC 6.3.1.8, 6.3.1.9
   ATP + Reduced glutathione + Spermidine -> ADP + Glutathionylspermidine + H+ + Phosphate  (cytosol)
   Genes: WP_028110575.1

22. Glutathionylspermidine amidase, EC 3.5.1.-, 3.5.1.78
   Glutathionylspermidine + H2O -> Reduced glutathione + Spermidine  (cytosol)
   Genes: WP_028110575.1

23. Arginine succinyltransferase, EC 2.3.1.109
   L-Arginine + Succinyl-CoA -> CoA + H+ + N2-Succinyl-L-arginine  (cytosol)
   Genes: WP_028109674.1

24. Succinylarginine dihydrolase, EC 3.5.3.23
   2 H+ + 2 H2O + N2-Succinyl-L-arginine -> CO2 + 2 Ammonium + N2-Succinyl-L-ornithine  (cytosol)
   Genes: WP_028108823.1 or WP_028109673.1

25. Succinylornithine transaminase, EC 2.6.1.81
   2-Oxoglutarate + N2-Succinyl-L-ornithine -> L-Glutamate + N2-Succinyl-L-glutamate 5-semialdehyde  (cytosol)
   Genes: WP_028109673.1

26. Succinylglutamic semialdehyde dehydrogenase, EC 1.2.1.71
   H2O + NAD+ + N2-Succinyl-L-glutamate 5-semialdehyde -> 2 H+ + NADH + N2-Succinyl-L-glutamate  (cytosol)
   Genes: WP_028109675.1

27. Succinylglutamate desuccinylase, EC 3.5.1.96
   H2O + N2-Succinyl-L-glutamate -> L-Glutamate + Succinate  (cytosol)
   Genes: WP_051215947.1

28. Ornithine cyclodeaminase, EC 4.3.1.12
   Ornithine -> Ammonium + L-Proline  (cytosol)
   Genes: WP_028108357.1

29. Adenosylmethionine decarboxylase, EC 4.1.1.50
   S-Adenosyl-L-methionine + H+ -> S-Adenosylmethioninamine + CO2  (cytosol)
   Genes: WP_035385225.1

30. Aminopeptidase (pro-gly)
   H2O + L-Prolinylglycine -> Glycine + L-Proline  (cytosol)
   Genes: WP_028108445.1 or WP_028109269.1 or WP_028110853.1 or WP_028110999.1

31. Arginine decarboxylase, EC 4.1.1.19
   L-Arginine + H+ -> Agmatine + CO2  (periplasm)
   Genes: WP_028109233.1

32. Carbamoyl-phosphate synthase (glutamine-hydrolysing), EC 6.3.5.5
   2 ATP + L-Glutamine + H2O + Bicarbonate -> 2 ADP + Carbamoyl phosphate + L-Glutamate + 2 H+ + Phosphate  (cytosol)
   Genes: WP_028108605.1 or WP_028108606.1 or (WP_028108605.1 and WP_028108606.1)

33. Succinate-semialdehyde dehydrogenase (NAD), EC 1.2.1.24
   H2O + NAD+ + Succinic semialdehyde -> 2 H+ + NADH + Succinate  (cytosol)
   Genes: WP_028110383.1

34. Succinate-semialdehyde dehydrogenase (NADP), EC 1.2.1.79
   H2O + NADP+ + Succinic semialdehyde -> 2 H+ + NADPH + Succinate  (cytosol)
   Genes: WP_028110383.1

Genes: WP_028109649.1, WP_028109647.1, WP_028109673.1, WP_035385225.1, WP_028111149.1, WP_028109648.1, WP_028108445.1, WP_028109269.1, WP_028110853.1, WP_028110999.1, WP_028109233.1, WP_028109652.1, WP_028109651.1, WP_028109674.1, WP_028108605.1, WP_028108606.1, WP_028110849.1, WP_028110850.1, WP_028110575.1, WP_028110972.1, WP_028108769.1, WP_028108357.1, WP_028109989.1, WP_028110418.1, WP_028108823.1, WP_051215947.1, WP_028109675.1, WP_028109234.1, WP_028110383.1